# Fatty acid biosynthesis - Chlorobium limicola
KEGG pathway cli00061
Organism: Chlorobium limicola (Prokaryotes > Bacteria > Chlorobiota > Chlorobium)
Genes are placed on KEGG's reference pathway by orthology. The organism may not use every step.
Class: Metabolism > Lipid metabolism

## Fatty acid biosynthesis, elongation (module M00083, complete in this genome)
1) Acetyl-[acyl-carrier protein] + Malonyl-[acyl-carrier protein] => Acetoacetyl-[acp]. Acetyl-[acyl-carrier protein] + Malonyl-[acyl-carrier protein] <=> Acetoacetyl-[acp] + CO2 + Acyl-carrier protein (R04355, EC 2.3.1.179). Catalysed by 3-oxoacyl-[acyl-carrier-protein] synthase II: Clim_0165.
2) Acetoacetyl-[acp] <=> (3R)-3-Hydroxybutanoyl-[acyl-carrier protein]. (3R)-3-Hydroxybutanoyl-[acyl-carrier protein] + NADP+ <=> Acetoacetyl-[acp] + NADPH + H+ (R04533, EC 1.1.1.100). Catalysed by 3-oxoacyl-[acyl-carrier protein] reductase: Clim_0167.
3) (3R)-3-Hydroxybutanoyl-[acyl-carrier protein] <=> But-2-enoyl-[acyl-carrier protein]. (3R)-3-Hydroxybutanoyl-[acyl-carrier protein] <=> But-2-enoyl-[acyl-carrier protein] + H2O (R04428, EC 4.2.1.59). Catalysed by UDP-3-O-[3-hydroxymyristoyl] N-acetylglucosamine deacetylase / 3-hydroxyacyl-[acyl-carrier-protein] dehydratase: Clim_0559.
4) But-2-enoyl-[acyl-carrier protein] <=> Butyryl-[acp]. Butyryl-[acp] + NAD+ <=> But-2-enoyl-[acyl-carrier protein] + NADH + H+ (R04429, EC 1.3.1.9). Catalysed by enoyl-[acyl-carrier protein] reductase I: Clim_0552. Alternatively: Butyryl-[acp] + NADP+ <=> But-2-enoyl-[acyl-carrier protein] + NADPH + H+ (R04430, EC 1.3.1.10). Catalysed by enoyl-[acyl-carrier protein] reductase I: Clim_0552.
5) Butyryl-[acp] + Malonyl-[acyl-carrier protein] => 3-Oxohexanoyl-[acp]. Butyryl-[acp] + Malonyl-[acyl-carrier protein] <=> 3-Oxohexanoyl-[acp] + CO2 + Acyl-carrier protein (R04952, EC 2.3.1.179). Catalysed by 3-oxoacyl-[acyl-carrier-protein] synthase II: Clim_0165.
6) 3-Oxohexanoyl-[acp] <=> (3R)-3-Hydroxyhexanoyl-[acyl-carrier protein]. (3R)-3-Hydroxyhexanoyl-[acyl-carrier protein] + NADP+ <=> 3-Oxohexanoyl-[acp] + NADPH + H+ (R04953, EC 1.1.1.100). Catalysed by 3-oxoacyl-[acyl-carrier protein] reductase: Clim_0167.
7) (3R)-3-Hydroxyhexanoyl-[acyl-carrier protein] <=> trans-Hex-2-enoyl-[acp]. (3R)-3-Hydroxyhexanoyl-[acyl-carrier protein] <=> trans-Hex-2-enoyl-[acp] + H2O (R04954, EC 4.2.1.59). Catalysed by UDP-3-O-[3-hydroxymyristoyl] N-acetylglucosamine deacetylase / 3-hydroxyacyl-[acyl-carrier-protein] dehydratase: Clim_0559.
8) trans-Hex-2-enoyl-[acp] <=> Hexanoyl-[acp]. Hexanoyl-[acp] + NAD+ <=> trans-Hex-2-enoyl-[acp] + NADH + H+ (R04955, EC 1.3.1.9). Catalysed by enoyl-[acyl-carrier protein] reductase I: Clim_0552. Alternatively: Hexanoyl-[acp] + NADP+ <=> trans-Hex-2-enoyl-[acp] + NADPH + H+ (R04956, EC 1.3.1.10). Catalysed by enoyl-[acyl-carrier protein] reductase I: Clim_0552.
9) Hexanoyl-[acp] + Malonyl-[acyl-carrier protein] => 3-Oxooctanoyl-[acp]. Hexanoyl-[acp] + Malonyl-[acyl-carrier protein] <=> 3-Oxooctanoyl-[acp] + CO2 + Acyl-carrier protein (R04957, EC 2.3.1.179). Catalysed by 3-oxoacyl-[acyl-carrier-protein] synthase II: Clim_0165.
10) 3-Oxooctanoyl-[acp] <=> (3R)-3-Hydroxyoctanoyl-[acyl-carrier protein]. (3R)-3-Hydroxyoctanoyl-[acyl-carrier protein] + NADP+ <=> 3-Oxooctanoyl-[acp] + NADPH + H+ (R04536, EC 1.1.1.100). Catalysed by 3-oxoacyl-[acyl-carrier protein] reductase: Clim_0167.
11) (3R)-3-Hydroxyoctanoyl-[acyl-carrier protein] <=> trans-Oct-2-enoyl-[acp]. (3R)-3-Hydroxyoctanoyl-[acyl-carrier protein] <=> trans-Oct-2-enoyl-[acp] + H2O (R04537, EC 4.2.1.59). Catalysed by UDP-3-O-[3-hydroxymyristoyl] N-acetylglucosamine deacetylase / 3-hydroxyacyl-[acyl-carrier-protein] dehydratase: Clim_0559.
12) trans-Oct-2-enoyl-[acp] <=> Octanoyl-[acp]. Octanoyl-[acp] + NAD+ <=> trans-Oct-2-enoyl-[acp] + NADH + H+ (R04958, EC 1.3.1.9). Catalysed by enoyl-[acyl-carrier protein] reductase I: Clim_0552. Alternatively: Octanoyl-[acp] + NADP+ <=> trans-Oct-2-enoyl-[acp] + NADPH + H+ (R04959, EC 1.3.1.10). Catalysed by enoyl-[acyl-carrier protein] reductase I: Clim_0552.
13) Octanoyl-[acp] + Malonyl-[acyl-carrier protein] => 3-Oxodecanoyl-[acp]. Octanoyl-[acp] + Malonyl-[acyl-carrier protein] <=> 3-Oxodecanoyl-[acp] + CO2 + Acyl-carrier protein (R04960, EC 2.3.1.179). Catalysed by 3-oxoacyl-[acyl-carrier-protein] synthase II: Clim_0165.
14) 3-Oxodecanoyl-[acp] <=> (3R)-3-Hydroxydecanoyl-[acyl-carrier protein]. (3R)-3-Hydroxydecanoyl-[acyl-carrier protein] + NADP+ <=> 3-Oxodecanoyl-[acp] + NADPH (R04534, EC 1.1.1.100). Catalysed by 3-oxoacyl-[acyl-carrier protein] reductase: Clim_0167.
15) (3R)-3-Hydroxydecanoyl-[acyl-carrier protein] <=> trans-Dec-2-enoyl-[acp]. (3R)-3-Hydroxydecanoyl-[acyl-carrier protein] <=> trans-Dec-2-enoyl-[acp] + H2O (R04535, EC 4.2.1.59). Catalysed by UDP-3-O-[3-hydroxymyristoyl] N-acetylglucosamine deacetylase / 3-hydroxyacyl-[acyl-carrier-protein] dehydratase: Clim_0559.
16) trans-Dec-2-enoyl-[acp] <=> Decanoyl-[acp]. Decanoyl-[acp] + NAD+ <=> trans-Dec-2-enoyl-[acp] + NADH + H+ (R04961, EC 1.3.1.9). Catalysed by enoyl-[acyl-carrier protein] reductase I: Clim_0552. Alternatively: Decanoyl-[acp] + NADP+ <=> trans-Dec-2-enoyl-[acp] + NADPH + H+ (R04962, EC 1.3.1.10). Catalysed by enoyl-[acyl-carrier protein] reductase I: Clim_0552.
17) Decanoyl-[acp] + Malonyl-[acyl-carrier protein] => 3-Oxododecanoyl-[acp]. Decanoyl-[acp] + Malonyl-[acyl-carrier protein] <=> 3-Oxododecanoyl-[acp] + CO2 + Acyl-carrier protein (R04963, EC 2.3.1.179). Catalysed by 3-oxoacyl-[acyl-carrier-protein] synthase II: Clim_0165.
18) 3-Oxododecanoyl-[acp] <=> (3R)-3-Hydroxydodecanoyl-[acyl-carrier protein]. (3R)-3-Hydroxydodecanoyl-[acyl-carrier protein] + NADP+ <=> 3-Oxododecanoyl-[acp] + NADPH + H+ (R04964, EC 1.1.1.100). Catalysed by 3-oxoacyl-[acyl-carrier protein] reductase: Clim_0167.
19) (3R)-3-Hydroxydodecanoyl-[acyl-carrier protein] <=> trans-Dodec-2-enoyl-[acp]. (3R)-3-Hydroxydodecanoyl-[acyl-carrier protein] <=> trans-Dodec-2-enoyl-[acp] + H2O (R04965, EC 4.2.1.59). Catalysed by UDP-3-O-[3-hydroxymyristoyl] N-acetylglucosamine deacetylase / 3-hydroxyacyl-[acyl-carrier-protein] dehydratase: Clim_0559.
20) trans-Dodec-2-enoyl-[acp] <=> Dodecanoyl-[acyl-carrier protein]. Dodecanoyl-[acyl-carrier protein] + NAD+ <=> trans-Dodec-2-enoyl-[acp] + NADH + H+ (R04724, EC 1.3.1.9). Catalysed by enoyl-[acyl-carrier protein] reductase I: Clim_0552. Alternatively: Dodecanoyl-[acyl-carrier protein] + NADP+ <=> trans-Dodec-2-enoyl-[acp] + NADPH + H+ (R04725, EC 1.3.1.10). Catalysed by enoyl-[acyl-carrier protein] reductase I: Clim_0552.
21) Dodecanoyl-[acyl-carrier protein] + Malonyl-[acyl-carrier protein] => 3-Oxotetradecanoyl-[acp]. Dodecanoyl-[acyl-carrier protein] + Malonyl-[acyl-carrier protein] <=> 3-Oxotetradecanoyl-[acp] + CO2 + Acyl-carrier protein (R04726, EC 2.3.1.179). Catalysed by 3-oxoacyl-[acyl-carrier-protein] synthase II: Clim_0165.
22) 3-Oxotetradecanoyl-[acp] <=> (3R)-3-Hydroxytetradecanoyl-[acyl-carrier protein]. (3R)-3-Hydroxytetradecanoyl-[acyl-carrier protein] + NADP+ <=> 3-Oxotetradecanoyl-[acp] + NADPH + H+ (R04566, EC 1.1.1.100). Catalysed by 3-oxoacyl-[acyl-carrier protein] reductase: Clim_0167.
23) (3R)-3-Hydroxytetradecanoyl-[acyl-carrier protein] <=> trans-Tetradec-2-enoyl-[acp]. (3R)-3-Hydroxytetradecanoyl-[acyl-carrier protein] <=> trans-Tetradec-2-enoyl-[acp] + H2O (R04568, EC 4.2.1.59). Catalysed by UDP-3-O-[3-hydroxymyristoyl] N-acetylglucosamine deacetylase / 3-hydroxyacyl-[acyl-carrier-protein] dehydratase: Clim_0559.
24) trans-Tetradec-2-enoyl-[acp] <=> Tetradecanoyl-[acp]. Tetradecanoyl-[acp] + NAD+ <=> trans-Tetradec-2-enoyl-[acp] + NADH + H+ (R04966, EC 1.3.1.9). Catalysed by enoyl-[acyl-carrier protein] reductase I: Clim_0552. Alternatively: Tetradecanoyl-[acp] + NADP+ <=> trans-Tetradec-2-enoyl-[acp] + NADPH + H+ (R04967, EC 1.3.1.10). Catalysed by enoyl-[acyl-carrier protein] reductase I: Clim_0552.
25) Tetradecanoyl-[acp] + Malonyl-[acyl-carrier protein] => 3-Oxohexadecanoyl-[acp]. Tetradecanoyl-[acp] + Malonyl-[acyl-carrier protein] <=> 3-Oxohexadecanoyl-[acp] + CO2 + Acyl-carrier protein (R04968, EC 2.3.1.179). Catalysed by 3-oxoacyl-[acyl-carrier-protein] synthase II: Clim_0165.
26) 3-Oxohexadecanoyl-[acp] <=> (3R)-3-Hydroxypalmitoyl-[acyl-carrier protein]. (3R)-3-Hydroxypalmitoyl-[acyl-carrier protein] + NADP+ <=> 3-Oxohexadecanoyl-[acp] + NADPH + H+ (R04543, EC 1.1.1.100). Catalysed by 3-oxoacyl-[acyl-carrier protein] reductase: Clim_0167.
27) (3R)-3-Hydroxypalmitoyl-[acyl-carrier protein] <=> trans-Hexadec-2-enoyl-[acp]. (3R)-3-Hydroxypalmitoyl-[acyl-carrier protein] <=> trans-Hexadec-2-enoyl-[acp] + H2O (R04544, EC 4.2.1.59). Catalysed by UDP-3-O-[3-hydroxymyristoyl] N-acetylglucosamine deacetylase / 3-hydroxyacyl-[acyl-carrier-protein] dehydratase: Clim_0559.
28) trans-Hexadec-2-enoyl-[acp] <=> Hexadecanoyl-[acp]. Hexadecanoyl-[acp] + NAD+ <=> trans-Hexadec-2-enoyl-[acp] + NADH + H+ (R04969, EC 1.3.1.9). Catalysed by enoyl-[acyl-carrier protein] reductase I: Clim_0552. Alternatively: Hexadecanoyl-[acp] + NADP+ <=> trans-Hexadec-2-enoyl-[acp] + NADPH + H+ (R04970, EC 1.3.1.10). Catalysed by enoyl-[acyl-carrier protein] reductase I: Clim_0552.

## Fatty acid biosynthesis, initiation (module M00082, complete in this genome)
1) Acetyl-CoA <=> Malonyl-CoA. ATP + Acetyl-CoA + HCO3- <=> ADP + Orthophosphate + Malonyl-CoA (R00742, EC 6.4.1.2). Catalysed by acetyl-CoA carboxylase, biotin carboxylase subunit: Clim_0198; acetyl-CoA carboxylase carboxyl transferase subunit alpha: Clim_0202; acetyl-CoA carboxylase carboxyl transferase subunit beta: Clim_0403; acetyl-CoA carboxylase biotin carboxyl carrier protein: Clim_0199.
2) Malonyl-CoA => Malonyl-[acyl-carrier protein]. Malonyl-CoA + Acyl-carrier protein <=> CoA + Malonyl-[acyl-carrier protein] (R01626, EC 2.3.1.39). Catalysed by [acyl-carrier-protein] S-malonyltransferase: Clim_0168.
3) From the substrate of step 1: Acetyl-CoA => Acetyl-[acyl-carrier protein]. Reaction R01624. No gene is listed for this step.
4) Acetyl-[acyl-carrier protein] + Malonyl-[acyl-carrier protein] => Acetoacetyl-[acp]. Reaction R04355 (Clim_0165), as in step 1 of module M00083.
  Alternative to steps 3-4: Acetyl-CoA + Malonyl-[acyl-carrier protein] => Acetoacetyl-[acp]. Acetyl-CoA + Malonyl-[acyl-carrier protein] <=> Acetoacetyl-[acp] + CoA + CO2 (R10707, EC 2.3.1.180). Catalysed by 3-oxoacyl-[acyl-carrier-protein] synthase III: Clim_0169.

## Further reactions
  Hexadecanoic acid => Palmitoyl-CoA. ATP + Hexadecanoic acid + CoA <=> AMP + Palmitoyl-CoA + Diphosphate (R01280, EC 6.2.1.3). Catalysed by long-chain-fatty-acid---CoA ligase: Clim_1391, Clim_2424.
  Acyl-[acyl-carrier protein] + Malonyl-[acyl-carrier protein] => 3-Oxoacyl-[acyl-carrier protein]. Acyl-[acyl-carrier protein] + Malonyl-[acyl-carrier protein] <=> 3-Oxoacyl-[acyl-carrier protein] + CO2 + Acyl-carrier protein (R02768, EC 2.3.1.179). Catalysed by 3-oxoacyl-[acyl-carrier-protein] synthase II: Clim_0165.
  3-Oxoacyl-[acyl-carrier protein] <=> (3R)-3-Hydroxyacyl-[acyl-carrier protein]. (3R)-3-Hydroxyacyl-[acyl-carrier protein] + NADP+ <=> 3-Oxoacyl-[acyl-carrier protein] + NADPH + H+ (R02767, EC 1.1.1.100). Catalysed by 3-oxoacyl-[acyl-carrier protein] reductase: Clim_0167.
  (3R)-3-Hydroxyacyl-[acyl-carrier protein] <=> trans-2,3-Dehydroacyl-[acyl-carrier protein]. (3R)-3-Hydroxyacyl-[acyl-carrier protein] <=> trans-2,3-Dehydroacyl-[acyl-carrier protein] + H2O (R10208, EC 4.2.1.59). Catalysed by UDP-3-O-[3-hydroxymyristoyl] N-acetylglucosamine deacetylase / 3-hydroxyacyl-[acyl-carrier-protein] dehydratase: Clim_0559.
  trans-2,3-Dehydroacyl-[acyl-carrier protein] <=> Acyl-[acyl-carrier protein]. Acyl-[acyl-carrier protein] + NAD+ <=> trans-2,3-Dehydroacyl-[acyl-carrier protein] + NADH + H+ (R01403, EC 1.3.1.9). Catalysed by enoyl-[acyl-carrier protein] reductase I: Clim_0552.
  trans-2,3-Dehydroacyl-[acyl-carrier protein] <=> Acyl-[acyl-carrier protein]. Acyl-[acyl-carrier protein] + NADP+ <=> trans-2,3-Dehydroacyl-[acyl-carrier protein] + NADPH + H+ (R01404, EC 1.3.1.10). Catalysed by enoyl-[acyl-carrier protein] reductase I: Clim_0552.
  Hexadecanoyl-[acp] + Malonyl-[acyl-carrier protein] => 3-Oxostearoyl-[acp]. Hexadecanoyl-[acp] + Malonyl-[acyl-carrier protein] <=> 3-Oxostearoyl-[acp] + Acyl-carrier protein + CO2 (R07762, EC 2.3.1.179). Catalysed by 3-oxoacyl-[acyl-carrier-protein] synthase II: Clim_0165.
  3-Oxostearoyl-[acp] <=> (3R)-3-Hydroxyoctadecanoyl-[acyl-carrier protein]. 3-Oxostearoyl-[acp] + NADPH + H+ <=> (3R)-3-Hydroxyoctadecanoyl-[acyl-carrier protein] + NADP+ (R07763, EC 1.1.1.100). Catalysed by 3-oxoacyl-[acyl-carrier protein] reductase: Clim_0167.
  (2E)-Octadecenoyl-[acp] <=> Octadecanoyl-[acyl-carrier protein]. (2E)-Octadecenoyl-[acp] + NADH + H+ <=> Octadecanoyl-[acyl-carrier protein] + NAD+ (R07765, EC 1.3.1.9). Catalysed by enoyl-[acyl-carrier protein] reductase I: Clim_0552.
  Long-chain fatty acid => Long-chain acyl-CoA. ATP + Long-chain fatty acid + CoA <=> AMP + Diphosphate + Long-chain acyl-CoA (R00390, EC 6.2.1.3). Catalysed by long-chain-fatty-acid---CoA ligase: Clim_1391, Clim_2424.

## Other genes on the map
  Clim_0166: acyl carrier protein [K02078]

## Modules complete in this genome
  beta-Oxidation, acyl-CoA synthesis (M00086)
  Fatty acid biosynthesis, initiation (M00082)
  Fatty acid biosynthesis, elongation (M00083)
